DTDP-L-rhamnose biosynthesis in Flavobacterium caseinilyticum

Class: Carbohydrate biosynthesis. Proteins placed by automatic annotation (unreviewed entries).

Member: dTDP-4-dehydrorhamnose 3,5-epimerase (EC 5.1.3.13). Genes: rfbC (E0F89_00815, A0A4R5AZP9)
  dTDP-4-dehydro-6-deoxy-alpha-D-glucose = dTDP-4-dehydro-beta-L-rhamnose [RHEA:16969]
Member: dTDP-4-dehydrorhamnose reductase (EC 1.1.1.133). Genes: rfbD (E0F89_00820, A0A4R5B223)
  dTDP-beta-L-rhamnose + NADP(+) = dTDP-4-dehydro-beta-L-rhamnose + NADPH + H(+) [RHEA:21796]
